Organism: Marchantia polymorpha
Source: MapMan bin assignment (PLAZA 5.0)

Genes assigned to this bin (1):
- Mapoly0101s0059

MapMan bin: Vesicle trafficking > exocytic trafficking > exocytosis regulation > Exocyst-associated SCD complex > component SCD2
Identifier: 22.5.2.1.2
Parent bin: Vesicle trafficking > exocytic trafficking > exocytosis regulation > Exocyst-associated SCD complex
